A KEGG organism pathway
Organism: Ischnura elegans (blue-tailed damselfly) (Eukaryotes > Animals > Insects > other Insecta)
Derived from the reference map by orthology, which does not show that the pathway is active here.

Genes:
  Irbp (124169147): X-ray repair cross-complementing protein 6 [K10884]
  Ku80 (124153700): X-ray repair cross-complementing protein 5 [K10885]
  124157727: protein artemis-like isoform X1 [K10887; EC 3.1.-.-]
  124162866: DNA-dependent protein kinase catalytic subunit-like [K06642; EC 2.7.11.1]
  DNAlig4 (124156533): DNA ligase 4 [K10777; EC 6.5.1.1]
  124173660: uncharacterized protein LOC124173660 isoform X1 [K10980]
  rad50 (124160243): DNA repair protein RAD50 [K10866; EC 3.6.-.-]
  mre11 (124166548): double-strand break repair protein MRE11 isoform X1 [K10865]
  Fen1 (124155518): flap endonuclease 1 [K04799; EC 3.1.-.-]

This pathway is Non-homologous end-joining - Ischnura elegans (blue-tailed damselfly).
KEGG pathway iel03450
Class: Genetic Information Processing > Replication and repair

Nonhomologous end joining (NHEJ) eliminates DNA double-strand breaks (DSBs) by direct ligation. NHEJ involves binding of the KU heterodimer to double-stranded DNA ends, recruitment of DNA-PKcs (MRX complex in yeast), processing of ends, and recruitment of the DNA ligase IV (LIG4)-XRCC4 complex, which brings about ligation. A recent study shows that bacteria accomplish NHEJ using just two proteins (Ku and DNA ligase), whereas eukaryotes require many factors. NHEJ repairs DSBs at all stages of the cell cycle, bringing about the ligation of two DNA DSBs without the need for sequence homology, and so is error-prone.
